Gut microbiome atlas model msp_0317: Phenylalanine metabolism
Organism: unclassified Clostridiales 5 (metagenomic species pangenome msp_0317)
14 reactions.
The model file names no subsystems; reactions are grouped by the subsystem or pathway that their identifiers have in BiGG, VMH, KEGG or MetaCyc, so a group may be only a fragment of its pathway.

1. L-Phenylalanine:2-oxoglutarate aminotransferase (rxn00493), EC 2.6.1.1, 2.6.1.1, 2.6.1.9, 2.6.1.5, 2.6.1.57, 2.6.1.58, 2.6.1.9
   2-Oxoglutarate + L-Phenylalanine <-> L-Glutamate + Phenylpyruvate  (cytosol)

2. Phenylpyruvate:oxygen oxidoreductase (hydroxylating,decarboxylating) (rxn00999), EC 1.13.11.27
   O2 + Phenylpyruvate -> CO2 + 2-Hydroxyphenylacetate  (cytosol)

3. 4-hydroxy-2-oxopentanoate pyruvate-lyase (rxn00540), EC 4.1.3.39
   Pyruvate + Acetaldehyde <-> 4-Hydroxy-2-oxovalerate  (cytosol)

4. Succinyl-CoA:acetyl-CoA C-acyltransferase (rxn00598), EC 2.3.1.16, 2.3.1.174
   CoA + 3-Oxoadipyl-CoA -> Acetyl-CoA + Succinyl-CoA  (cytosol)

5. N-Benzoylglycine amidohydrolase (rxn01037), EC 3.5.1.32
   H2O + Hippurate <-> Glycine + Benzoate  (cytosol)

6. S-Adenosyl-L-methionine:caffeoyl-CoA 3-O-methyltransferase (rxn01426), EC 2.1.1.104
   S-Adenosyl-L-methionine + Caffeoyl-CoA -> S-Adenosyl-homocysteine + H+ + Feruloyl-CoA  (cytosol)

7. Phenylpropanoate:NAD+ delta2-oxidoreductase (rxn01610), EC 1.3.1.31
   NADH + H+ + (E)-Cinnamate -> NAD + Phenylpropanoate  (cytosol)

8. 3-phenylpropanoate,NADH:oxygen oxidoreductase (2,3-hydroxylating) (rxn04597), EC 1.14.12.19, 1.14.12.-
   NADH + O2 + H+ + Phenylpropanoate -> NAD + cis-3-(3-carboxyethyl)-3,5-cyclohexadiene-1,2-diol  (cytosol)

9. Phenylglyoxylate:NAD+ oxidoreductase (rxn01772), EC 1.2.1.58
   NAD + CoA + Benzoylformate -> NADH + CO2 + Benzoyl-CoA  (cytosol)

10. 2-phenylacetamide amidohydrolase (rxn01843), EC 3.5.1.4
   H2O + H+ + 2-Phenylacetamide <-> NH3 + PACT  (cytosol)

11. Phenylacetate:CoA ligase (rxn01842), EC 6.2.1.30
   ATP + CoA + PACT -> PPi + AMP + Phenylacetyl-CoA  (cytosol)

12. 2-hydroxy-6-ketonona-2,4-dienedioic acid hydrolase (rxn01895), EC 3.7.1.-
   H2O + 2-Hydroxy-6-oxonona-2,4-diene-1,9-dioate -> Succinate + H+ + Oxopent-4-enoate  (cytosol)

13. trans-Cinnamate,NADH:oxygen oxidoreductase (2,3-hydroxylating) (rxn04598), EC 1.14.12.19, 1.14.12.-
   NADH + O2 + H+ + (E)-Cinnamate -> NAD + cis-3-(3-Carboxyethenyl)-3,5-cyclohexadiene-1,2-diol  (cytosol)

14. 2-hydroxy-6-ketononotrienedioate hydrolase (rxn04604), EC 3.7.1.-
   H2O + 2-Hydroxy-6-ketononatrienedioate -> H+ + Fumarate + Oxopent-4-enoate  (cytosol)